# RNA processing > RNA modification > tRNA-derived fragment biogenesis

Organism: Chlamydomonas reinhardtii
Source: MapMan bin assignment (PLAZA 5.0)

RNA processing > RNA modification > tRNA-derived fragment biogenesis > T2-type RNase (RNS) (2):
CHLRE_03g160953v5, CHLRE_06g306550v5

Identifier: 16.5.11
Parent bin: RNA processing > RNA modification
Child terms with annotated genes: RNA processing > RNA modification > tRNA-derived fragment biogenesis > T2-type RNase (RNS) (2)
